Haecon_GEMv0.1 (haecon-GEM): Beta oxidation of odd-chain fatty acids (mitochondrial)
Organism: Haemonchus contortus
38 reactions and 10 genes.

reaction | equation | compartment | EC | gene rule | PMID
MAR03170 | FAD + heneicosanoyl-CoA -> (2E)-heneicosenoyl-CoA + FADH2 | mitochondria | 1.3.8.7, 1.3.8.8, 1.3.8.9, 1.3.99.- | V3C99_001197 or V3C99_013637 | -
MAR03171 | (2E)-heneicosenoyl-CoA + H2O -> 3-hydroxyheneicosanoyl-CoA | mitochondria | 4.2.1.17 | V3C99_005832 | -
MAR03172 | 3-hydroxyheneicosanoyl-CoA + NAD+ -> 3-oxoheneicosanoyl-CoA + H+ + NADH | mitochondria | 1.1.1.35, 1.1.1.211 | (V3C99_014647 or V3C99_018939) and V3C99_005832 and V3C99_009075 | -
MAR03173 | 3-oxoheneicosanoyl-CoA + CoA -> acetyl-CoA + nonadecanoyl-CoA | mitochondria | 2.3.1.16, 1.1.1.211 | V3C99_000507 and V3C99_002456 and V3C99_005832 | -
MAR03174 | FAD + nonadecanoyl-CoA -> (2E)-nonadecenoyl-CoA + FADH2 | mitochondria | 1.3.8.7, 1.3.8.8, 1.3.8.9, 1.3.99.- | V3C99_001197 or V3C99_013637 | -
MAR03175 | (2E)-nonadecenoyl-CoA + H2O -> 3-hydroxynonadecanoyl-CoA | mitochondria | 4.2.1.17 | V3C99_005832 | -
MAR03176 | 3-hydroxynonadecanoyl-CoA + NAD+ -> 3-oxononadecanoyl-CoA + H+ + NADH | mitochondria | 1.1.1.35, 1.1.1.211 | (V3C99_014647 or V3C99_018939) and V3C99_005832 and V3C99_009075 | -
MAR03177 | 3-oxononadecanoyl-CoA + CoA -> acetyl-CoA + heptadecanoyl-CoA | mitochondria | 2.3.1.16, 1.1.1.211 | V3C99_000507 and V3C99_002456 and V3C99_005832 | -
MAR03178 | FAD + heptadecanoyl-CoA -> (2E)-heptadecenoyl-CoA + FADH2 | mitochondria | 1.3.8.7, 1.3.8.8, 1.3.8.9, 1.3.99.- | V3C99_001197 or V3C99_013637 | -
MAR03179 | (2E)-heptadecenoyl-CoA + H2O -> 3-hydroxyheptadecanoyl-CoA | mitochondria | 4.2.1.17 | V3C99_005832 | -
MAR03180 | 3-hydroxyheptadecanoyl-CoA + NAD+ -> 3-oxoheptadecanoyl-CoA + H+ + NADH | mitochondria | 1.1.1.35, 1.1.1.211 | (V3C99_014647 or V3C99_018939) and V3C99_005832 and V3C99_009075 | -
MAR03181 | 3-oxoheptadecanoyl-CoA + CoA -> acetyl-CoA + pentadecanoyl-CoA | mitochondria | 2.3.1.16, 1.1.1.211 | V3C99_000507 and V3C99_002456 and V3C99_005832 | -
MAR03182 | FAD + pentadecanoyl-CoA -> (2E)-pentadecenoyl-CoA + FADH2 | mitochondria | 1.3.8.7, 1.3.8.8, 1.3.8.9, 1.3.99.- | V3C99_001197 or V3C99_013637 | -
MAR03183 | (2E)-pentadecenoyl-CoA + H2O -> 3-hydroxypentadecanoyl-CoA | mitochondria | 4.2.1.17 | V3C99_005832 | -
MAR03184 | 3-hydroxypentadecanoyl-CoA + NAD+ -> 3-oxopentadecanoyl-CoA + H+ + NADH | mitochondria | 1.1.1.35, 1.1.1.211 | (V3C99_014647 or V3C99_018939) and V3C99_005832 and V3C99_009075 | -
MAR03185 | 3-oxopentadecanoyl-CoA + CoA -> acetyl-CoA + tridecanoyl-CoA | mitochondria | 2.3.1.16, 1.1.1.211 | V3C99_000507 and V3C99_002456 and V3C99_005832 | -
MAR03186 | FAD + tridecanoyl-CoA -> (2E)-tridecenoyl-CoA + FADH2 | mitochondria | 1.3.8.7, 1.3.8.8, 1.3.8.9, 1.3.99.- | V3C99_001197 or V3C99_013637 | -
MAR03187 | (2E)-tridecenoyl-CoA + H2O -> 3-hydroxytridecanoyl-CoA | mitochondria | 4.2.1.17 | V3C99_005832 | -
MAR03188 | 3-hydroxytridecanoyl-CoA + NAD+ -> 3-oxotridecanoyl-CoA + H+ + NADH | mitochondria | 1.1.1.35, 1.1.1.211 | (V3C99_014647 or V3C99_018939) and V3C99_005832 and V3C99_009075 | -
MAR03189 | 3-oxotridecanoyl-CoA + CoA -> acetyl-CoA + undecanoyl-CoA | mitochondria | 2.3.1.16, 1.1.1.211 | V3C99_000507 and V3C99_002456 and V3C99_005832 | -
MAR03190 | FAD + undecanoyl-CoA -> (2E)-undecenoyl-CoA + FADH2 | mitochondria | 1.3.8.7, 1.3.99.- | V3C99_013637 | -
MAR03191 | (2E)-undecenoyl-CoA + H2O -> 3-hydroxyundecanoyl-CoA | mitochondria | 4.2.1.17 | V3C99_004001 or V3C99_005832 | -
MAR03192 | 3-hydroxyundecanoyl-CoA + NAD+ -> 3-oxoundecanoyl-CoA + H+ + NADH | mitochondria | 1.1.1.35, 1.1.1.211 | (V3C99_014647 or V3C99_018939) and V3C99_005832 and V3C99_009075 | -
MAR03193 | 3-oxoundecanoyl-CoA + CoA -> acetyl-CoA + nonanoyl-CoA | mitochondria | 2.3.1.16, 1.1.1.211 | V3C99_000507 and V3C99_002456 and V3C99_005832 | -
MAR03194 | FAD + nonanoyl-CoA -> (2E)-nonenoyl-CoA + FADH2 | mitochondria | 1.3.8.7, 1.3.99.- | V3C99_013637 | -
MAR03195 | (2E)-nonenoyl-CoA + H2O -> 3-hydroxynonanoyl-CoA | mitochondria | 4.2.1.17 | V3C99_004001 or V3C99_005832 | -
MAR03196 | 3-hydroxynonanoyl-CoA + NAD+ -> 3-oxononanoyl-CoA + H+ + NADH | mitochondria | 1.1.1.35, 1.1.1.211 | (V3C99_014647 or V3C99_018939) and V3C99_005832 and V3C99_009075 | -
MAR03197 | 3-oxononanoyl-CoA + CoA -> acetyl-CoA + heptanoyl-CoA | mitochondria | 2.3.1.16, 1.1.1.211 | V3C99_000507 and V3C99_002456 and V3C99_005832 | -
MAR03198 | FAD + heptanoyl-CoA -> (2E)-heptenoyl-CoA + FADH2 | mitochondria | 1.3.8.7, 1.3.99.- | V3C99_013637 | -
MAR03199 | (2E)-heptenoyl-CoA + H2O -> 3-hydroxyheptanoyl-CoA | mitochondria | 4.2.1.17 | V3C99_004001 or V3C99_005832 | -
MAR03200 | 3-hydroxyheptanoyl-CoA + NAD+ -> 3-oxoheptanoyl-CoA + H+ + NADH | mitochondria | 1.1.1.35, 1.1.1.211 | (V3C99_014647 or V3C99_018939) and V3C99_005832 and V3C99_009075 | -
MAR03201 | 3-oxoheptanoyl-CoA + CoA -> acetyl-CoA + pentanoyl-CoA | mitochondria | 2.3.1.16, 1.1.1.211 | V3C99_000507 and V3C99_002456 and V3C99_005832 | -
MAR03202 | FAD + pentanoyl-CoA -> (2E)-pentenoyl-CoA + FADH2 | mitochondria | 1.3.8.5 | V3C99_014905 | -
MAR03203 | (2E)-pentenoyl-CoA + H2O -> 3-hydroxypentanoyl-CoA | mitochondria | 4.2.1.17 | V3C99_004001 | -
MAR03204 | 3-hydroxypentanoyl-CoA + NAD+ -> 3-oxopentanoyl-CoA + H+ + NADH | mitochondria | 1.1.1.35, 1.1.1.211 | (V3C99_014647 or V3C99_018939) and V3C99_005832 and V3C99_009075 | -
MAR03205: acetyl-CoA:propanoyl-CoA 2-C-acetyltransferase | 3-oxopentanoyl-CoA + CoA -> acetyl-CoA + propanoyl-CoA | mitochondria | 2.3.1.16, 1.1.1.211 | V3C99_000507 and V3C99_002456 and V3C99_005832 | -
MAR03396 | (10Z)-heptadecenoyl-CoA + 7 CoA + 6 FAD + 7 H2O + 7 NAD+ -> 7 acetyl-CoA + 6 FADH2 + 7 H+ + 7 NADH + propanoyl-CoA | mitochondria | - | - | -
MAR03397 | 9-heptadecenoyl-CoA + 7 CoA + 6 FAD + 7 H2O + 7 NAD+ -> 7 acetyl-CoA + 6 FADH2 + 7 H+ + 7 NADH + propanoyl-CoA | mitochondria | - | - | -